Organism: Lentzea waywayandensis. Proteins placed by automatic annotation (unreviewed entries).

Sub-pathway: pyridoxine 5'-phosphate from D-erythrose 4-phosphate
Step 3 of 5: phosphoserine transaminase (EC 2.6.1.52). Genes: serC (SAMN04488564_11698, A0A1I6FGC7)
  4-(phosphooxy)-L-threonine + 2-oxoglutarate = (R)-3-hydroxy-2-oxo-4-phosphooxybutanoate + L-glutamate [RHEA:16573]
  O-phospho-L-serine + 2-oxoglutarate = 3-phosphooxypyruvate + L-glutamate [RHEA:14329]

Pathway: pyridoxine 5'-phosphate biosynthesis (cofactor biosynthesis) in Lentzea waywayandensis.
